Pathway: Propanoate metabolism - Actinomadura sp. WMMB 499
KEGG pathway actw00640
Organism: Actinomadura sp. WMMB 499 (Prokaryotes > Bacteria > Actinomycetota > Actinomadura)
Derived from the reference map by orthology, which does not show that the pathway is active here.
Class: Metabolism > Carbohydrate metabolism

Propanoyl-CoA metabolism, propanoyl-CoA => succinyl-CoA (module M00741, complete in this genome):
Step 1: Propanoyl-CoA => (S)-Methylmalonyl-CoA. ATP + Propanoyl-CoA + HCO3- <=> ADP + Orthophosphate + (S)-Methylmalonyl-CoA (R01859, EC 6.4.1.3). Catalysed by acetyl-CoA/propionyl-CoA/long-chain acyl-CoA carboxylase, biotin carboxylase, biotin carboxyl carrier protein: F7P10_12400; propionyl-CoA/long-chain acyl-CoA carboxylase carboxyl transferase subunit: F7P10_12270; acyl-CoA carboxylase epsilon subunit: F7P10_12275.
Step 2: (S)-Methylmalonyl-CoA <=> (R)-Methylmalonyl-CoA. (R)-Methylmalonyl-CoA <=> (S)-Methylmalonyl-CoA (R02765, EC 5.1.99.1). Catalysed by methylmalonyl-CoA/ethylmalonyl-CoA epimerase: mce (F7P10_27380).
Step 3: (R)-Methylmalonyl-CoA <=> Succinyl-CoA (R00833, EC 5.4.99.2). Catalysed by methylmalonyl-CoA mutase: F7P10_40955, scpA (F7P10_40960).

Further reactions:
* Propanoyl-CoA <=> Propenoyl-CoA. Propanoyl-CoA + Oxygen <=> Propenoyl-CoA + Hydrogen peroxide (R12356, EC 1.3.3.6). Catalysed by acyl-CoA oxidase: F7P10_00150.
* Propenoyl-CoA <=> 3-Hydroxypropionyl-CoA. 3-Hydroxypropionyl-CoA <=> Propenoyl-CoA + H2O (R03045, EC 4.2.1.17). Catalysed by enoyl-CoA hydratase: F7P10_02510, F7P10_04600, F7P10_31860, F7P10_33000.
* 3-Oxopropanoate => Acetyl-CoA. 3-Oxopropanoate + CoA + NAD+ <=> Acetyl-CoA + CO2 + NADH + H+ (R00705, EC 1.2.1.18, 1.2.1.27). Catalysed by malonate-semialdehyde dehydrogenase (acetylating) / methylmalonate-semialdehyde dehydrogenase: F7P10_02530, F7P10_02930, F7P10_03200.
* 3-Oxopropanoate => Acetyl-CoA. 3-Oxopropanoate + CoA + NADP+ <=> Acetyl-CoA + CO2 + NADPH + H+ (R00706, EC 1.2.1.18). Catalysed by malonate-semialdehyde dehydrogenase (acetylating) / methylmalonate-semialdehyde dehydrogenase: F7P10_02530, F7P10_02930, F7P10_03200.
* (Z)-But-2-ene-1,2,3-tricarboxylate <=> (2S,3R)-3-Hydroxybutane-1,2,3-tricarboxylate. (2S,3R)-3-Hydroxybutane-1,2,3-tricarboxylate <=> (Z)-But-2-ene-1,2,3-tricarboxylate + H2O (R04425, EC 4.2.1.99). Catalysed by aconitate hydratase A / 2-methylisocitrate dehydratase: acnA (F7P10_05770).
* (2S,3R)-3-Hydroxybutane-1,2,3-tricarboxylate <=> Succinate. (2S,3R)-3-Hydroxybutane-1,2,3-tricarboxylate <=> Pyruvate + Succinate (R00409, EC 4.1.3.30). Catalysed by isocitrate/methylisocitrate lyase: aceA (F7P10_41060).
* Propanoyl-CoA <=> Propionyladenylate. Propionyladenylate + CoA <=> AMP + Propanoyl-CoA (R00926, EC 6.2.1.1, 6.2.1.17). Catalysed by acetyl-CoA synthetase: acs (F7P10_21405), F7P10_22180; propionyl-CoA synthetase: F7P10_00935.
* Propionyladenylate <=> Propanoate. ATP + Propanoate <=> Diphosphate + Propionyladenylate (R01354, EC 6.2.1.1, 6.2.1.17). Catalysed by acetyl-CoA synthetase: acs, F7P10_22180; propionyl-CoA synthetase: F7P10_00935.
* Propanoate <=> Propanoyl-CoA. ATP + Propanoate + CoA <=> ADP + Orthophosphate + Propanoyl-CoA (R00920, EC 6.2.1.13). Catalysed by acetate---CoA ligase (ADP-forming): F7P10_09465, F7P10_11350, F7P10_38535.
* Thiamin diphosphate + 2-Oxobutanoate => 2-(alpha-Hydroxypropyl)thiamine diphosphate. 2-Oxobutanoate + Thiamin diphosphate <=> 2-(alpha-Hydroxypropyl)thiamine diphosphate + CO2 (R10996, EC 1.2.4.4). Catalysed by 2-oxoisovalerate dehydrogenase E1 component subunit alpha: pdhA (F7P10_02165), pdhA (F7P10_22940); 2-oxoisovalerate dehydrogenase E1 component subunit beta: F7P10_02170, F7P10_22935.
* 2-(alpha-Hydroxypropyl)thiamine diphosphate + Enzyme N6-(lipoyl)lysine <=> Enzyme N6-(S-propyldihydrolipoyl)lysine + Thiamin diphosphate (R10997, EC 1.2.4.4). Catalysed by 2-oxoisovalerate dehydrogenase E1 component subunit alpha: pdhA; 2-oxoisovalerate dehydrogenase E1 component subunit beta: F7P10_02170, F7P10_22935.
* Enzyme N6-(S-propyldihydrolipoyl)lysine => Enzyme N6-(dihydrolipoyl)lysine + Propanoyl-CoA. Propanoyl-CoA + Enzyme N6-(dihydrolipoyl)lysine <=> CoA + Enzyme N6-(S-propyldihydrolipoyl)lysine (R10998, EC 2.3.1.168). Catalysed by 2-oxoisovalerate dehydrogenase E2 component (dihydrolipoyl transacylase): F7P10_02175, F7P10_22930.
* Enzyme N6-(dihydrolipoyl)lysine => Enzyme N6-(lipoyl)lysine. Enzyme N6-(dihydrolipoyl)lysine + NAD+ <=> Enzyme N6-(lipoyl)lysine + NADH + H+ (R07618, EC 1.8.1.4). Catalysed by dihydrolipoyl dehydrogenase: lpdA (F7P10_27960), lpdA (F7P10_36175).
* Propanoate <=> Propanoyl phosphate. ATP + Propanoate <=> ADP + Propanoyl phosphate (R01353, EC 2.7.2.1). Catalysed by acetate kinase: F7P10_29690.
* beta-Alanine <=> 3-Oxopropanoate. beta-Alanine + 2-Oxoglutarate <=> 3-Oxopropanoate + L-Glutamate (R00908, EC 2.6.1.19). Catalysed by 4-aminobutyrate aminotransferase: F7P10_04730; 4-aminobutyrate aminotransferase / (S)-3-amino-2-methylpropionate transaminase / 5-aminovalerate transaminase: gabT (F7P10_15160).
* Acetyl-CoA => Malonyl-CoA. ATP + Acetyl-CoA + HCO3- <=> ADP + Orthophosphate + Malonyl-CoA (R00742, EC 6.4.1.2). Catalysed by acetyl-CoA carboxylase, biotin carboxylase subunit: F7P10_32080; acetyl-CoA/propionyl-CoA/long-chain acyl-CoA carboxylase, biotin carboxylase, biotin carboxyl carrier protein: F7P10_12400.
* (S)-Methylmalonate semialdehyde => Propanoyl-CoA. (S)-Methylmalonate semialdehyde + CoA + NAD+ <=> Propanoyl-CoA + CO2 + NADH + H+ (R00935, EC 1.2.1.27). Catalysed by malonate-semialdehyde dehydrogenase (acetylating) / methylmalonate-semialdehyde dehydrogenase: F7P10_02530, F7P10_02930, F7P10_03200.
* Succinate <=> Succinyl-CoA. ATP + Succinate + CoA <=> ADP + Orthophosphate + Succinyl-CoA (R00405, EC 6.2.1.5). Catalysed by succinyl-CoA synthetase alpha subunit: sucD (F7P10_12730); succinyl-CoA synthetase beta subunit: sucC (F7P10_12735).

Modules complete in this genome:
* Propanoyl-CoA metabolism, propanoyl-CoA => succinyl-CoA (M00741)
